Organism: Bifidobacterium breve 689b
Source: Bifidobacterium_breve_689b_PGDB PathoLogic 1.0 (computationally predicted pathway/genome database)

Reactions in order:
1. H+ + all-trans-hexaprenyl diphosphate + 1,4-dihydroxy-2-naphthoate => demethylmenaquinol-6 + diphosphate + CO2 (EC 2.5.1.74)
   enzyme: 1,4-dihydroxy-2-naphthoate octaprenyltransferase, encoded by menA (KFKCNJGC_01632)

Genes (1): menA

This is the pathway demethylmenaquinol-6 biosynthesis I

Identifier: PWY-5853
Synonyms: DMK-6 biosynthesis; demethylmenaquinone-6 biosynthesis
Pathway class: Demethylmenaquinol-6 Biosynthesis
Evidence: computational
